Organism: Acetobacter persici. Proteins placed by automatic annotation (unreviewed entries).

Sub-pathway: L-leucine from 3-methyl-2-oxobutanoate
Step 1 of 4: 2-isopropylmalate synthase (EC 2.3.3.13). Genes: leuA (DmAi_22220, A0A6V8I9A1)
  3-methyl-2-oxobutanoate + acetyl-CoA + H2O = (2S)-2-isopropylmalate + CoA + H(+) [RHEA:21524]
Step 2 of 4: 3-isopropylmalate dehydratase (EC 4.2.1.33). Genes: leuD (DmAi_07770, A0A1U9LHB1), leuC (DmAi_07780, A0A6V8I564)
  (2R,3S)-3-isopropylmalate = (2S)-2-isopropylmalate [RHEA:32287]
Step 3 of 4: 3-isopropylmalate dehydrogenase (EC 1.1.1.85). Genes: leuB (DmAi_07760, A0A6V8I6R7)
  (2R,3S)-3-isopropylmalate + NAD(+) = 4-methyl-2-oxopentanoate + CO2 + NADH [RHEA:32271]
Step 4 of 4: branched-chain-amino-acid transaminase (EC 2.6.1.42). Genes: ilvE1 (DmAi_10770, A0A6V8I5U1)
  L-isoleucine + 2-oxoglutarate = (S)-3-methyl-2-oxopentanoate + L-glutamate [RHEA:24801]
  L-leucine + 2-oxoglutarate = 4-methyl-2-oxopentanoate + L-glutamate [RHEA:18321]
  L-valine + 2-oxoglutarate = 3-methyl-2-oxobutanoate + L-glutamate [RHEA:24813]

Pathway: L-leucine biosynthesis (amino-acid biosynthesis) in Acetobacter persici.
